DTTP biosynthesis in Pacificitalea manganoxidans

Class: Pyrimidine metabolism. Proteins placed by automatic annotation (unreviewed entries).

Member: thymidylate synthase (FAD) (EC 2.1.1.148). Genes: thyX (CBW24_11585, A0A291M103)
  dUMP + (6R)-5,10-methylene-5,6,7,8-tetrahydrofolate + NADPH + H(+) = dTMP + (6S)-5,6,7,8-tetrahydrofolate + NADP(+) [RHEA:29043]
